Pathway: Porphyrin metabolism - Brevibacillus sedimenti
KEGG pathway ased00860
Organism: Brevibacillus sedimenti (Prokaryotes > Bacteria > Bacilli > Brevibacillus)
Derived from the reference map by orthology, which does not show that the pathway is active here.
Only part of this genome's gene assignments is listed here.
Class: Metabolism > Metabolism of cofactors and vitamins

Heme biosynthesis, bacteria, glutamyl-tRNA => coproporphyrin III => heme (module M00926, complete in this genome)
(1) L-Glutamyl-tRNA(Glu) => (S)-4-Amino-5-oxopentanoate. L-Glutamyl-tRNA(Glu) + NADPH + H+ <=> (S)-4-Amino-5-oxopentanoate + tRNA(Glu) + NADP+ (R04109, EC 1.2.1.70). Catalysed by glutamyl-tRNA reductase: IRT44_11375.
(2) (S)-4-Amino-5-oxopentanoate => 5-Aminolevulinate. 5-Aminolevulinate <=> (S)-4-Amino-5-oxopentanoate (R02272, EC 5.4.3.8). Catalysed by glutamate-1-semialdehyde 2,1-aminomutase: IRT44_09070, hemL (IRT44_11400).
(3) 5-Aminolevulinate => Porphobilinogen. 2 5-Aminolevulinate <=> Porphobilinogen + 2 H2O (R00036, EC 4.2.1.24). Catalysed by porphobilinogen synthase: hemB (IRT44_11395).
(4) Porphobilinogen => Hydroxymethylbilane. 4 Porphobilinogen + H2O <=> Hydroxymethylbilane + 4 Ammonia (R00084, EC 2.5.1.61). Catalysed by hydroxymethylbilane synthase: hemC (IRT44_11385).
(5) Hydroxymethylbilane => Uroporphyrinogen III. Hydroxymethylbilane <=> Uroporphyrinogen III + H2O (R03165, EC 4.2.1.75). Catalysed by uroporphyrinogen III methyltransferase / synthase: cobA (IRT44_00980), IRT44_11390.
(6) Uroporphyrinogen III => Coproporphyrinogen III. Uroporphyrinogen III <=> Coproporphyrinogen III + 4 CO2 (R03197, EC 4.1.1.37). Catalysed by uroporphyrinogen decarboxylase: hemE (IRT44_11450).
(7) Coproporphyrinogen III => Coproporphyrin III. Coproporphyrinogen III + 3 Oxygen <=> Coproporphyrin III + 3 Hydrogen peroxide (R04178, EC 1.3.3.15). Catalysed by protoporphyrinogen/coproporphyrinogen III oxidase: hemY (IRT44_11460).
(8) Coproporphyrin III => Fe-coproporphyrin III. Fe-coproporphyrin III + 2 H+ <=> Coproporphyrin III + Fe2+ (R11329, EC 4.99.1.9). Catalysed by protoporphyrin/coproporphyrin ferrochelatase: hemH (IRT44_11455).
(9) Fe-coproporphyrin III => Heme. Fe-coproporphyrin III + 2 Hydrogen peroxide <=> Heme + 2 CO2 + 4 H2O (R11522, EC 1.3.98.5). Catalysed by hydrogen peroxide-dependent heme synthase: IRT44_01670.

Cobalamin biosynthesis, anaerobic, uroporphyrinogen III => sirohydrochlorin => cobyrinate a,c-diamide (module M00924, partly present)
(1) Uroporphyrinogen III => Precorrin 2. 2 S-Adenosyl-L-methionine + Uroporphyrinogen III <=> 2 S-Adenosyl-L-homocysteine + Precorrin 2 (R03194, EC 2.1.1.107). Catalysed by uroporphyrin-III C-methyltransferase: cobA (IRT44_09865); uroporphyrinogen III methyltransferase / synthase: cobA, IRT44_11390.
(2) Precorrin 2 => Sirohydrochlorin. Precorrin 2 + NAD+ <=> Sirohydrochlorin + NADH + H+ (R03947, EC 1.3.1.76). Catalysed by precorrin-2 dehydrogenase: IRT44_09870.
(3) Sirohydrochlorin => Cobalt-sirohydrochlorin. Sirohydrochlorin + Cobalt ion <=> Cobalt-sirohydrochlorin + 2 H+ (R05807, EC 4.99.1.3). Catalysed by sirohydrochlorin cobaltochelatase: IRT44_00995, IRT44_09810.
(4) Cobalt-sirohydrochlorin => Cobalt-factor III. Cobalt-sirohydrochlorin + S-Adenosyl-L-methionine <=> Cobalt-factor III + S-Adenosyl-L-homocysteine (R05808, EC 2.1.1.151). Catalysed by precorrin-2/cobalt-factor-2 C20-methyltransferase: cobI (IRT44_09835).
(5) Cobalt-factor III => Cobalt-precorrin 4. S-Adenosyl-L-methionine + Cobalt-factor III + Reduced acceptor <=> S-Adenosyl-L-homocysteine + Cobalt-precorrin 4 + Acceptor (R11580, EC 2.1.1.272). Catalysed by cobalt-factor III methyltransferase: cobJ (IRT44_09805).
(6) Cobalt-precorrin 4 => Cobalt-precorrin 5A. Cobalt-precorrin 4 + S-Adenosyl-L-methionine <=> Cobalt-precorrin 5A + S-Adenosyl-L-homocysteine (R05810, EC 2.1.1.271). Catalysed by precorrin-4/cobalt-precorrin-4 C11-methyltransferase: cobM (IRT44_09840).
(7) Cobalt-precorrin 5A => Cobalt-precorrin 5B. Cobalt-precorrin 5A + H2O <=> Cobalt-precorrin 5B + Acetaldehyde (R07772, EC 3.7.1.12). Catalysed by cobalt-precorrin 5A hydrolase: IRT44_09845.
(8) Cobalt-precorrin 5B => Cobalt-precorrin 6. Cobalt-precorrin 5B + S-Adenosyl-L-methionine <=> Cobalt-precorrin 6 + S-Adenosyl-L-homocysteine (R07773, EC 2.1.1.195). Catalysed by cobalt-precorrin-5B (C1)-methyltransferase: IRT44_09825.
(9) Cobalt-precorrin 6 => Cobalt-dihydro-precorrin 6. Cobalt-precorrin 6 + NADH + H+ <=> Cobalt-dihydro-precorrin 6 + NAD+ (R05812, EC 1.3.1.106). Catalysed by precorrin-6A/cobalt-precorrin-6A reductase: cobK (IRT44_09815).
(10) Cobalt-dihydro-precorrin 6 => Cobalt-precorrin 7. Cobalt-dihydro-precorrin 6 + S-Adenosyl-L-methionine <=> Cobalt-precorrin 7 + S-Adenosyl-L-homocysteine + CO2 (R07774, EC 2.1.1.196). Catalysed by precorrin-6B C5,15-methyltransferase / cobalt-precorrin-6B C5,C15-methyltransferase: cbiE (IRT44_09830).
(11) Cobalt-precorrin 7 => Cobalt-precorrin 8. Cobalt-precorrin 7 + S-Adenosyl-L-methionine <=> Cobalt-precorrin 8 + S-Adenosyl-L-homocysteine (R07775, EC 2.1.1.289). Catalysed by precorrin-6B C5,15-methyltransferase / cobalt-precorrin-6B C5,C15-methyltransferase: cbiE.
(12) Cobalt-precorrin 8 <=> Cobyrinate (R05814, EC 5.4.99.60). Catalysed by precorrin-8X/cobalt-precorrin-8 methylmutase: IRT44_09820.
(13) Cobyrinate => Cob(II)yrinate a,c diamide. Cobyrinate + 2 L-Glutamine + 2 ATP + 2 H2O <=> Cob(II)yrinate a,c diamide + 2 L-Glutamate + 2 ADP + 2 Orthophosphate (R05815, EC 6.3.5.11). Catalysed by cobyrinic acid a,c-diamide synthase: IRT44_09850.

Heme biosynthesis, plants and bacteria, glutamate => heme (module M00121, partly present)
(1) L-Glutamate => L-Glutamyl-tRNA(Glu). Reaction R05578.
(2) L-Glutamyl-tRNA(Glu) => (S)-4-Amino-5-oxopentanoate. Reaction R04109 (IRT44_11375), as in step 1 of module M00926.
(3) (S)-4-Amino-5-oxopentanoate => 5-Aminolevulinate. Reaction R02272 (IRT44_09070, hemL), as in step 2 of module M00926.
(4) 5-Aminolevulinate => Porphobilinogen. Reaction R00036 (hemB), as in step 3 of module M00926.
(5) Porphobilinogen => Hydroxymethylbilane. Reaction R00084 (hemC), as in step 4 of module M00926.
(6) Hydroxymethylbilane => Uroporphyrinogen III. Reaction R03165 (cobA, IRT44_11390), as in step 5 of module M00926.
(7) Uroporphyrinogen III => Coproporphyrinogen III. Reaction R03197 (hemE), as in step 6 of module M00926.
(8) Coproporphyrinogen III => Protoporphyrinogen IX. Coproporphyrinogen III + 2 S-Adenosyl-L-methionine <=> Protoporphyrinogen IX + 2 CO2 + 2 L-Methionine + 2 5'-Deoxyadenosine (R06895, EC 1.3.98.3). Catalysed by oxygen-independent coproporphyrinogen III oxidase: IRT44_11835.
(9) Protoporphyrinogen IX => Protoporphyrin. Protoporphyrinogen IX + 3 Oxygen <=> Protoporphyrin + 3 Hydrogen peroxide (R03222, EC 1.3.3.4). Catalysed by protoporphyrinogen/coproporphyrinogen III oxidase: hemY.
(10) Protoporphyrin => Heme. Protoporphyrin + Fe2+ <=> Heme + 2 H+ (R00310, EC 4.98.1.1). Catalysed by protoporphyrin/coproporphyrin ferrochelatase: hemH.

Cobalamin biosynthesis, cobyrinate a,c-diamide => cobalamin (module M00122, partly present)
(1) Cob(II)yrinate a,c diamide => Adenosyl cobyrinate a,c diamide. 2 ATP + 2 Cob(II)yrinate a,c diamide + [Reduced NADPH---hemoprotein reductase] <=> 2 Triphosphate + 2 Adenosyl cobyrinate a,c diamide + [Oxidized NADPH---hemoprotein reductase] (R12184, EC 2.5.1.17). Catalysed by cob(I)alamin adenosyltransferase: IRT44_09145; cob(I)alamin adenosyltransferase: cobO (IRT44_09775).
(2) Adenosyl cobyrinate a,c diamide => Adenosyl cobyrinate hexaamide. Adenosyl cobyrinate a,c diamide + 4 L-Glutamine + 4 ATP + 4 H2O <=> Adenosyl cobyrinate hexaamide + 4 L-Glutamate + 4 Orthophosphate + 4 ADP (R05225, EC 6.3.5.10). Catalysed by adenosylcobyric acid synthase: IRT44_09855.
(3) Adenosyl cobyrinate hexaamide => Adenosyl cobinamide. ATP + Adenosyl cobyrinate hexaamide + (R)-1-Aminopropan-2-ol <=> ADP + Orthophosphate + Adenosyl cobinamide (R07302, EC 6.3.1.10). Catalysed by adenosylcobinamide-phosphate synthase: cobD (IRT44_09800).
(4) Adenosyl cobinamide => Adenosyl cobinamide phosphate. Adenosyl cobinamide + ATP <=> Adenosyl cobinamide phosphate + ADP (R05221, EC 2.7.1.156). Catalysed by adenosylcobinamide kinase / adenosylcobinamide-phosphate guanylyltransferase: cobU (IRT44_18395). Alternatively: Adenosyl cobinamide + GTP <=> Adenosyl cobinamide phosphate + GDP (R06558, EC 2.7.1.156). Catalysed by adenosylcobinamide kinase / adenosylcobinamide-phosphate guanylyltransferase: cobU.
  Alternative to steps 3-4: Adenosyl cobyrinate hexaamide => Adenosyl cobinamide phosphate. Adenosyl cobyrinate hexaamide + D-1-Aminopropan-2-ol O-phosphate + ATP <=> Adenosyl cobinamide phosphate + ADP + Orthophosphate (R06529, EC 6.3.1.10). Catalysed by adenosylcobinamide-phosphate synthase: cobD.
(5) Adenosyl cobinamide phosphate => Adenosine-GDP-cobinamide. Adenosyl cobinamide phosphate + GTP <=> Adenosine-GDP-cobinamide + Diphosphate (R05222, EC 2.7.7.62). Catalysed by adenosylcobinamide kinase / adenosylcobinamide-phosphate guanylyltransferase: cobU.
(6) New starting compound: Dimethylbenzimidazole => N1-(5-Phospho-alpha-D-ribosyl)-5,6-dimethylbenzimidazole. Nicotinate D-ribonucleotide + Dimethylbenzimidazole <=> Nicotinate + N1-(5-Phospho-alpha-D-ribosyl)-5,6-dimethylbenzimidazole + H+ (R04148, EC 2.4.2.21). Catalysed by nicotinate-nucleotide--dimethylbenzimidazole phosphoribosyltransferase: cobT (IRT44_09860).
(7) N1-(5-Phospho-alpha-D-ribosyl)-5,6-dimethylbenzimidazole => alpha-Ribazole. Reaction R04594.
(8) Adenosine-GDP-cobinamide + alpha-Ribazole => Cobamide coenzyme. Cobamide coenzyme + GMP <=> Adenosine-GDP-cobinamide + alpha-Ribazole (R05223, EC 2.7.8.26). Catalysed by adenosylcobinamide-GDP ribazoletransferase: cobS (IRT44_09790).

Cobalamin biosynthesis, aerobic, uroporphyrinogen III => precorrin 2 => cobyrinate a,c-diamide (module M00925, partly present)
(1) Uroporphyrinogen III => Precorrin 2. Reaction R03194 (cobA, IRT44_11390), as in step 1 of module M00924.
(2) Precorrin 2 => Precorrin 3A. S-Adenosyl-L-methionine + Precorrin 2 <=> S-Adenosyl-L-homocysteine + Precorrin 3A + H+ (R03948, EC 2.1.1.130). Catalysed by precorrin-2/cobalt-factor-2 C20-methyltransferase: cobI.
(3) Precorrin 3A => Precorrin 3B. Reaction R05217.
(4) Precorrin 3B => Precorrin 4. Reaction R05180.
(5) Precorrin 4 => Precorrin 5. S-Adenosyl-L-methionine + Precorrin 4 <=> S-Adenosyl-L-homocysteine + Precorrin 5 (R05181, EC 2.1.1.133). Catalysed by precorrin-4/cobalt-precorrin-4 C11-methyltransferase: cobM.
(6) Precorrin 5 => Precorrin 6X. Reaction R05219.
(7) Precorrin 6X => Precorrin 6Y. Precorrin 6Y + NADP+ <=> Precorrin 6X + NADPH + H+ (R05150, EC 1.3.1.54). Catalysed by precorrin-6A/cobalt-precorrin-6A reductase: cobK.
(8) Precorrin 6Y => Precorrin 8X. 2 S-Adenosyl-L-methionine + Precorrin 6Y <=> 2 S-Adenosyl-L-homocysteine + Precorrin 8X + CO2 (R05149, EC 2.1.1.132). Catalysed by precorrin-6B C5,15-methyltransferase / cobalt-precorrin-6B C5,C15-methyltransferase: cbiE.
(9) Precorrin 8X <=> Hydrogenobyrinate (R05177, EC 5.4.99.61). Catalysed by precorrin-8X/cobalt-precorrin-8 methylmutase: IRT44_09820.
(10) Hydrogenobyrinate => Hydrogenobyrinate a,c diamide. Hydrogenobyrinate + 2 L-Glutamine + 2 ATP + 2 H2O <=> Hydrogenobyrinate a,c diamide + 2 Orthophosphate + 2 L-Glutamate + 2 ADP (R05224, EC 6.3.5.9). Catalysed by cobyrinic acid a,c-diamide synthase: IRT44_09850.
(11) Hydrogenobyrinate a,c diamide => Cob(II)yrinate a,c diamide. Reaction R05227.

Further reactions
  Fe-coproporphyrin III => Heme. Fe-coproporphyrin III + 2 S-Adenosyl-L-methionine <=> Heme + 2 CO2 + 2 5'-Deoxyadenosine + 2 L-Methionine (R12002, EC 1.3.98.6). Catalysed by AdoMet-dependent heme synthase: IRT44_09325.
  Cob(I)yrinate a,c diamide => Adenosyl cobyrinate a,c diamide. Cob(I)yrinate a,c diamide + ATP <=> Adenosyl cobyrinate a,c diamide + Triphosphate (R05220, EC 2.5.1.17). Catalysed by cob(I)alamin adenosyltransferase: IRT44_09145; cob(I)alamin adenosyltransferase: cobO.
  Uroporphyrinogen I => Coproporphyrinogen I. Uroporphyrinogen I <=> Coproporphyrinogen I + 4 CO2 (R04972, EC 4.1.1.37). Catalysed by uroporphyrinogen decarboxylase: hemE.
  Heme => Heme O. Heme + H2O + trans,trans-Farnesyl diphosphate <=> Heme O + Diphosphate (R07411, EC 2.5.1.141). Catalysed by heme o synthase: cyoE (IRT44_02850).
  Heme O => Heme A. Heme O + H2O + 2 Acceptor <=> Heme A + 2 Reduced acceptor (R07412, EC 1.17.99.9). Catalysed by heme a synthase: IRT44_02845.
  Heme => 5-Oxo-delta-bilirubin + Fe2+. Heme + 5 Reduced acceptor + 4 Oxygen <=> 5-Oxo-delta-bilirubin + Fe2+ + Formaldehyde + 5 Acceptor + 4 H2O (R10468, EC 1.14.99.48). Catalysed by heme oxygenase (staphylobilin-producing): IRT44_16690.
  Cob(I)alamin => Cobamide coenzyme. ATP + Cob(I)alamin <=> Triphosphate + Cobamide coenzyme (R01492, EC 2.5.1.17). Catalysed by cob(I)alamin adenosyltransferase: IRT44_09145; cob(I)alamin adenosyltransferase: cobO.
  L-Threonine O-3-phosphate => D-1-Aminopropan-2-ol O-phosphate. L-Threonine O-3-phosphate <=> D-1-Aminopropan-2-ol O-phosphate + CO2 (R06530, EC 4.1.1.81). Catalysed by threonine-phosphate decarboxylase: IRT44_09780.
  Cobinamide => Adenosyl cobinamide. ATP + Cobinamide <=> Triphosphate + Adenosyl cobinamide (R07268, EC 2.5.1.17). Catalysed by cob(I)alamin adenosyltransferase: IRT44_09145; cob(I)alamin adenosyltransferase: cobO.

Modules complete in this genome
  Heme biosynthesis, bacteria, glutamyl-tRNA => coproporphyrin III => heme (M00926)
